# Protein processing in endoplasmic reticulum - Sphingobacterium zhuxiongii
KEGG pathway sphe04141
Organism: Sphingobacterium zhuxiongii (Prokaryotes > Bacteria > Bacteroidota > Sphingobacterium)
The steps and any description are KEGG's general ones. This genome's genes are matched to them by orthology.
Class: Genetic Information Processing > Folding, sorting and degradation

[Genes]
  htpG (GFH32_07850): molecular chaperone HtpG [K04079]
  GFH32_05025: Hsp20 family protein [K13993]
